A KEGG organism pathway
Organism: Micromonospora sp. HM134 (Prokaryotes > Bacteria > Actinomycetota > Micromonospora)
The steps and any description are KEGG's general ones. This genome's genes are matched to them by orthology.

Reactions:
- L-Tryptophan => L-Formylkynurenine. L-Tryptophan + Oxygen <=> L-Formylkynurenine (R00678, EC 1.13.11.11). Catalysed by tryptophan 2,3-dioxygenase: FJK98_18625, FJK98_26160.
- 3-Hydroxy-L-kynurenine => 3-Hydroxyanthranilate. 3-Hydroxy-L-kynurenine + H2O <=> 3-Hydroxyanthranilate + L-Alanine (R02668, EC 3.7.1.3). Catalysed by kynureninase: kynU (FJK98_18195), FJK98_18635.
- 2-Amino-3-carboxymuconate semialdehyde => 2-Aminomuconate semialdehyde. 2-Amino-3-carboxymuconate semialdehyde <=> 2-Aminomuconate semialdehyde + CO2 (R04323, EC 4.1.1.45). Catalysed by aminocarboxymuconate-semialdehyde decarboxylase: FJK98_12760, FJK98_12775.
- 5-Hydroxy-L-tryptophan => Serotonin. 5-Hydroxy-L-tryptophan <=> Serotonin + CO2 (R02701, EC 4.1.1.28). Catalysed by aromatic-L-amino-acid/L-tryptophan decarboxylase: FJK98_23380.
- L-Tryptophan => Tryptamine. L-Tryptophan <=> Tryptamine + CO2 (R00685, EC 4.1.1.105, 4.1.1.28). Catalysed by aromatic-L-amino-acid/L-tryptophan decarboxylase: FJK98_23380.
- L-Tryptophan => Indole. L-Tryptophan + H2O <=> Indole + Pyruvate + Ammonia (R00673, EC 4.1.99.1). Catalysed by tryptophanase: FJK98_01375.
- 3-Hydroxyanthranilate => Cinnavalininate. 2 3-Hydroxyanthranilate + 4 Oxygen <=> Cinnavalininate + 2 Superoxide + 2 Hydrogen peroxide + 2 H+ (R02670, EC 1.11.1.21, 1.11.1.6). Catalysed by catalase: FJK98_09220; catalase-peroxidase: katG (FJK98_14570).
- Indole-3-acetaldehyde => Indole-3-acetate. Indole-3-acetaldehyde + NAD+ + H2O <=> Indole-3-acetate + NADH + H+ (R02678, EC 1.2.1.3). Catalysed by aldehyde dehydrogenase (NAD+): FJK98_04315.
- (Indol-3-yl)acetamide => Indole-3-acetate. (Indol-3-yl)acetamide + H2O <=> Indole-3-acetate + Ammonia (R03096, EC 3.5.1.4). Catalysed by amidase: FJK98_04930, FJK98_14960.
- L-Formylkynurenine => Formylanthranilate. L-Formylkynurenine + H2O <=> Formylanthranilate + L-Alanine (R03936, EC 3.7.1.3). Catalysed by kynureninase: kynU, FJK98_18635.
- L-Kynurenine => Anthranilate. L-Kynurenine + H2O <=> Anthranilate + L-Alanine (R00987, EC 3.7.1.3). Catalysed by kynureninase: kynU, FJK98_18635.
- 3-Hydroxykynurenamine => 4,8-Dihydroxyquinoline. 3-Hydroxykynurenamine + Oxygen <=> 4,8-Dihydroxyquinoline + Ammonia + Hydrogen peroxide (R04907, EC 1.4.3.4). Catalysed by monoamine oxidase: FJK98_15935.
- 2-Oxoadipate => Glutaryl-CoA. 2-Oxoadipate + CoA + NAD+ <=> Glutaryl-CoA + CO2 + NADH + H+ (R01933, EC 1.2.1.-). Catalysed by dihydrolipoyl dehydrogenase: lpdA (FJK98_24375).
- Glutaryl-CoA => Crotonoyl-CoA. Glutaryl-CoA + Electron-transferring flavoprotein <=> Crotonoyl-CoA + Reduced electron-transferring flavoprotein + CO2 (R02488, EC 1.3.8.6). Catalysed by glutaryl-CoA dehydrogenase: FJK98_02870.
- Crotonoyl-CoA => (S)-3-Hydroxybutanoyl-CoA. (S)-3-Hydroxybutanoyl-CoA <=> Crotonoyl-CoA + H2O (R03026, EC 4.2.1.17). Catalysed by enoyl-CoA hydratase: FJK98_06650.
- Acetoacetyl-CoA => Acetyl-CoA. 2 Acetyl-CoA <=> CoA + Acetoacetyl-CoA (R00238, EC 2.3.1.9). Catalysed by acetyl-CoA C-acetyltransferase: FJK98_20470, FJK98_26765, FJK98_00930, FJK98_04855.
- 5-Hydroxykynurenine => 5-Hydroxykynurenamine. 5-Hydroxykynurenamine + CO2 <=> 5-Hydroxykynurenine (R04909, EC 4.1.1.28). Catalysed by aromatic-L-amino-acid/L-tryptophan decarboxylase: FJK98_23380.
- 5-Hydroxykynurenamine => 4,6-Dihydroxyquinoline. 5-Hydroxykynurenamine + H2O + Oxygen <=> 4,6-Dihydroxyquinoline + Ammonia + Hydrogen peroxide + H2O (R04908, EC 1.4.3.4). Catalysed by monoamine oxidase: FJK98_15935.
- Serotonin => 5-Hydroxyindoleacetaldehyde. Serotonin + H2O + Oxygen <=> 5-Hydroxyindoleacetaldehyde + Ammonia + Hydrogen peroxide (R02908, EC 1.4.3.4). Catalysed by monoamine oxidase: FJK98_15935.
- 5-Hydroxyindoleacetaldehyde => 5-Hydroxyindoleacetate. 5-Hydroxyindoleacetaldehyde + NAD+ + H2O <=> 5-Hydroxyindoleacetate + H+ + NADH (R04903, EC 1.2.1.3). Catalysed by aldehyde dehydrogenase (NAD+): FJK98_04315.
- Tryptamine => Indole-3-acetaldehyde. Tryptamine + H2O + Oxygen <=> Indole-3-acetaldehyde + Ammonia + Hydrogen peroxide (R02173, EC 1.4.3.4). Catalysed by monoamine oxidase: FJK98_15935.

Name of this pathway: Tryptophan metabolism - Micromonospora sp. HM134
KEGG pathway mich00380
Class: Metabolism > Amino acid metabolism
